# ACOX1
Organism: Homo sapiens
Evidence: text mining, prediction, high-throughput screens or automatic expansion of pathway diagrams; not curated as such by hand
Identifier: Q15067
Protein name: Peroxisomal acyl-coenzyme A oxidase 1

Text-mined or predicted regulation:
- BMAL1 (Basic helix-loop-helix ARNT-like protein 1) induces transcription of ACOX1 [GEREDB; PMID 18317514]
- CLOCK (Circadian locomoter output cycles protein kaput) induces transcription of ACOX1 [GEREDB; PMID 18317514]
- NR1I3 (Nuclear receptor subfamily 1 group I member 3) induces transcription of ACOX1 [GEREDB; PMID 10660604]
- NR2C2 (Nuclear receptor subfamily 2 group C member 2) induces transcription of ACOX1 [ExTRI; PMID 9556573]
- PPARD (Peroxisome proliferator-activated receptor delta) induces transcription of ACOX1 [GEREDB; PMID 13130515]
- RXRA (Retinoic acid receptor RXR-alpha) induces transcription of ACOX1 [ARACNe-GTEx, GEREDB, KEGG, DoRothEA confidence D; PMID 7548195]
- STAT3 (Signal transducer and activator of transcription 3) represses transcription of ACOX1 [GEREDB; PMID 19258740]
- STAT5A (Signal transducer and activator of transcription 5A) induces transcription of ACOX1 [ExTRI; PMID 16650827]
- Transcription factors without a cited paper, each regulates transcription of ACOX1: AR [RegNetwork, TRED, DoRothEA confidence D]; CEBPA [ARACNe-GTEx, PAZAR, DoRothEA confidence D]; CTCF, FOS, FOXA1, GATA2, GATA3, TFAP2C [PAZAR, DoRothEA confidence D]; HNF4A [ENCODE-proximal, PAZAR, DoRothEA confidence D]; MBD1, ZFX [ReMap, DoRothEA confidence D]; MITF [HOCOMOCO, JASPAR, PAZAR, DoRothEA confidence C]; PPARG [ARACNe-GTEx, RegNetwork, TRED, DoRothEA confidence D]; USF1 [ENCODE-proximal]